Organism: Rhodococcus oxybenzonivorans. Proteins placed by automatic annotation (unreviewed entries).

Sub-pathway: L-leucine from 3-methyl-2-oxobutanoate
Step 1 of 4: 2-isopropylmalate synthase (EC 2.3.3.13). Genes: leuA (CBI38_02995, A0A2S2BPX8)
  3-methyl-2-oxobutanoate + acetyl-CoA + H2O = (2S)-2-isopropylmalate + CoA + H(+) [RHEA:21524]
Step 2 of 4: 3-isopropylmalate dehydratase (EC 4.2.1.33). Genes: leuC (CBI38_18285, A0A2S2BXC9), leuD (CBI38_18280, A0A2S2BXI2)
  (2R,3S)-3-isopropylmalate = (2S)-2-isopropylmalate [RHEA:32287]
Step 3 of 4: 3-isopropylmalate dehydrogenase (EC 1.1.1.85). Genes: leuB (CBI38_18325, A0A2S2BXE2)
  (2R,3S)-3-isopropylmalate + NAD(+) = 4-methyl-2-oxopentanoate + CO2 + NADH [RHEA:32271]
Step 4 of 4: branched-chain-amino-acid transaminase (EC 2.6.1.42). Genes: CBI38_12135 (A0A2S2BUH3)
  L-leucine + 2-oxoglutarate = 4-methyl-2-oxopentanoate + L-glutamate [RHEA:18321]
  L-isoleucine + 2-oxoglutarate = (S)-3-methyl-2-oxopentanoate + L-glutamate [RHEA:24801]
  L-valine + 2-oxoglutarate = 3-methyl-2-oxobutanoate + L-glutamate [RHEA:24813]
Step 4 of 4: branched-chain-amino-acid transaminase (EC 2.6.1.42). Genes: ilvE (CBI38_09240, A0A2S2BT08)
  L-leucine + 2-oxoglutarate = 4-methyl-2-oxopentanoate + L-glutamate [RHEA:18321]
  L-valine + 2-oxoglutarate = 3-methyl-2-oxobutanoate + L-glutamate [RHEA:24813]
  L-isoleucine + 2-oxoglutarate = (S)-3-methyl-2-oxopentanoate + L-glutamate [RHEA:24801]

Pathway: L-leucine biosynthesis (amino-acid biosynthesis) in Rhodococcus oxybenzonivorans.
